A KEGG organism pathway
Organism: Psychrobacillus psychrodurans (Prokaryotes > Bacteria > Bacilli > Psychrobacillus)
Projected from a reference pathway through KEGG orthologs, so not all of it need apply to this organism.

Reactions:
* dTDP-4-dehydro-beta-L-rhamnose => dTDP-L-rhamnose. dTDP-L-rhamnose + NADP+ <=> dTDP-4-dehydro-beta-L-rhamnose + NADPH + H+ (R02777, EC 1.1.1.133). Catalysed by dTDP-4-dehydrorhamnose reductase: ACQCPR_10475.
* D-Glucose 1-phosphate <=> D-Glucose 6-phosphate (R08639, EC 5.4.2.2). Catalysed by phosphoglucomutase: ACQCPR_14985.
* 1D-myo-Inositol 3-phosphate => myo-Inositol. 1D-myo-Inositol 3-phosphate + H2O <=> myo-Inositol + Orthophosphate (R01187, EC 3.1.3.25). Catalysed by myo-inositol-1(or 4)-monophosphatase: ACQCPR_05775.
* D-Glucose => D-Glucose 6-phosphate. ATP + D-Glucose <=> ADP + D-Glucose 6-phosphate (R00299, EC 2.7.1.2). Catalysed by glucokinase: ACQCPR_01510.

The pathway described above: Streptomycin biosynthesis - Psychrobacillus psychrodurans
KEGG pathway ppsn00521
Class: Metabolism > Biosynthesis of other secondary metabolites

Streptomycin is an aminocyclitol-aminoglycoside antibiotic produced by Streptomyces griseus. Streptomycin consists of aminocyclitol (streptidine), 6-deoxyhexose (streptose), and N-methyl-L-glucosamine moieties, which are formed by independent biosynthetic pathways. All of the moieties are derived from D-glucose. The streptidine moiety is synthesized via myo-inositol, which is then oxidized at C-1 and transaminated to give scyllo-inosamine. After phosphorylation, the compound is transamidinated by arginine. The same procedure is repeated at the C-3 position. The streptose moiety is made from D-glucose via a dTDP-glucose pathway. The exact biosynthetic route for the N-methyl-L-glucosamine moiety is unknown, though the biosynthetic gene cluster have been proposed.
